# Efferocytosis - Vibrio neptunius
KEGG pathway vnp04148
Organism: Vibrio neptunius (Prokaryotes > Bacteria > other Gammaproteobacteria > Vibrio)
Derived from the reference map by orthology, which does not show that the pathway is active here.
Only part of this genome's gene assignments is listed here.
Class: Cellular Processes > Transport and catabolism

[Genes]
- petA (KW548_04890): ubiquinol-cytochrome c reductase iron-sulfur subunit [K00411; EC 7.1.1.8]
- KW548_11725: arginase family protein [K01476; EC 3.5.3.1]
